Trehalose biosynthesis in Altericroceibacterium spongiae

Class: Glycan biosynthesis. Proteins placed by automatic annotation (unreviewed entries).

Member: trehalose-phosphatase (EC 3.1.3.12). Genes: otsB (D6851_11900, A0A420EEZ9)
  alpha,alpha-trehalose 6-phosphate + H2O = alpha,alpha-trehalose + phosphate [RHEA:23420]
